Organism: Citrus clementina
Source: MapMan bin assignment (PLAZA 5.0)

Genes assigned to this bin (1):
- LOC18056141 (eukaryotic peptide chain release factor GTP-binding subunit ERF3A)

MapMan bin: Protein biosynthesis > mRNA quality control > NMD Nonsense-Mediated Decay > eRF1-eRF3 aberrant mRNA detection complex > GTPase component eRF3
Identifier: 17.3.2.1.2
Parent bin: Protein biosynthesis > mRNA quality control > NMD Nonsense-Mediated Decay > eRF1-eRF3 aberrant mRNA detection complex
